Organism: Hermanssonia centrifuga. Proteins placed by automatic annotation (unreviewed entries).

Sub-pathway: myo-inositol from D-glucose 6-phosphate
Step 1 of 2: inositol-3-phosphate synthase (EC 5.5.1.4). Genes: PHLCEN_2v7934 (A0A2R6NV54), EW026_g6281 (A0A4S4KCH4)
  D-glucose 6-phosphate = 1D-myo-inositol 3-phosphate [RHEA:10716]
Step 2 of 2: inositol-phosphate phosphatase (EC 3.1.3.25). Genes: PHLCEN_2v4041 (A0A2R6Q5H1), EW026_g3026 (A0A4V3XAT2)
  a myo-inositol phosphate + H2O = myo-inositol + phosphate [RHEA:24056]

Pathway: myo-inositol biosynthesis (polyol metabolism) in Hermanssonia centrifuga.
